A KEGG organism pathway
Organism: Weissella tructae WS08 (Prokaryotes > Bacteria > Bacilli > Weissella)
Projected from a reference pathway through KEGG orthologs, so not all of it need apply to this organism.
Only part of this genome's gene assignments is listed here.

## Reactions
- UDP-N-acetyl-alpha-D-glucosamine => UDP-N-acetyl-3-(1-carboxyvinyl)-D-glucosamine. Phosphoenolpyruvate + UDP-N-acetyl-alpha-D-glucosamine <=> UDP-N-acetyl-3-(1-carboxyvinyl)-D-glucosamine + Orthophosphate (R00660, EC 2.5.1.7). Catalysed by UDP-N-acetylglucosamine 1-carboxyvinyltransferase: WS08_0062.
- UDP-N-acetyl-3-(1-carboxyvinyl)-D-glucosamine => UDP-N-acetylmuramate. UDP-N-acetylmuramate + NAD+ <=> UDP-N-acetyl-3-(1-carboxyvinyl)-D-glucosamine + NADH + H+ (R03191, EC 1.3.1.98). Catalysed by UDP-N-acetylmuramate dehydrogenase: WS08_0208.
- UDP-N-acetylmuramate => UDP-N-acetylmuramoyl-L-alanine. ATP + UDP-N-acetylmuramate + L-Alanine <=> ADP + Orthophosphate + UDP-N-acetylmuramoyl-L-alanine (R03193, EC 6.3.2.8). Catalysed by UDP-N-acetylmuramate--alanine ligase: WS08_0497.
- UDP-N-acetylmuramoyl-L-alanine => UDP-N-acetylmuramoyl-L-alanyl-D-glutamate. ATP + UDP-N-acetylmuramoyl-L-alanine + D-Glutamate <=> ADP + Orthophosphate + UDP-N-acetylmuramoyl-L-alanyl-D-glutamate (R02783, EC 6.3.2.9). Catalysed by UDP-N-acetylmuramoylalanine--D-glutamate ligase: WS08_0300.
- UDP-N-acetylmuramoyl-L-alanyl-gamma-D-glutamyl-L-lysine + D-Alanyl-D-alanine => UDPMurNAc(oyl-L-Ala-D-gamma-Glu-L-Lys-D-Ala-D-Ala). ATP + UDP-N-acetylmuramoyl-L-alanyl-gamma-D-glutamyl-L-lysine + D-Alanyl-D-alanine <=> ADP + Orthophosphate + UDPMurNAc(oyl-L-Ala-D-gamma-Glu-L-Lys-D-Ala-D-Ala) (R04573, EC 6.3.2.10). Catalysed by UDP-N-acetylmuramoyl-tripeptide--D-alanyl-D-alanine ligase: WS08_0104.
- UDPMurNAc(oyl-L-Ala-D-gamma-Glu-L-Lys-D-Ala-D-Ala) + di-trans,poly-cis-Undecaprenyl phosphate => MurAc(oyl-L-Ala-D-gamma-Glu-L-Lys-D-Ala-D-Ala)-diphospho-undecaprenol. UDPMurNAc(oyl-L-Ala-D-gamma-Glu-L-Lys-D-Ala-D-Ala) + di-trans,poly-cis-Undecaprenyl phosphate <=> UMP + MurAc(oyl-L-Ala-D-gamma-Glu-L-Lys-D-Ala-D-Ala)-diphospho-undecaprenol (R05629, EC 2.7.8.13). Catalysed by phospho-N-acetylmuramoyl-pentapeptide-transferase: WS08_0299.
- MurAc(oyl-L-Ala-D-gamma-Glu-L-Lys-D-Ala-D-Ala)-diphospho-undecaprenol => Undecaprenyl-diphospho-N-acetylmuramoyl-(N-acetylglucosamine)-L-alanyl-gamma-D-glutamyl-L-lysyl-D-alanyl-D-alanine. MurAc(oyl-L-Ala-D-gamma-Glu-L-Lys-D-Ala-D-Ala)-diphospho-undecaprenol + UDP-N-acetyl-alpha-D-glucosamine <=> Undecaprenyl-diphospho-N-acetylmuramoyl-(N-acetylglucosamine)-L-alanyl-gamma-D-glutamyl-L-lysyl-D-alanyl-D-alanine + UDP (R05662, EC 2.4.1.227). Catalysed by UDP-N-acetylglucosamine--N-acetylmuramyl-(pentapeptide) pyrophosphoryl-undecaprenol N-acetylglucosamine transferase: WS08_0301.
- Undecaprenyl-diphospho-N-acetylmuramoyl-(N-acetylglucosamine)-L-alanyl-gamma-D-glutamyl-L-lysyl-D-alanyl-D-alanine => Undecaprenyl-diphospho-N-acetylmuramoyl-(N-acetylglucosamine)-L-alanyl-D-isoglutaminyl-L-lysyl-D-alanyl-D-alanine. ATP + Undecaprenyl-diphospho-N-acetylmuramoyl-(N-acetylglucosamine)-L-alanyl-gamma-D-glutamyl-L-lysyl-D-alanyl-D-alanine + Ammonia <=> ADP + Orthophosphate + Undecaprenyl-diphospho-N-acetylmuramoyl-(N-acetylglucosamine)-L-alanyl-D-isoglutaminyl-L-lysyl-D-alanyl-D-alanine (R05030, EC 6.3.5.13). Catalysed by lipid II isoglutaminyl synthase (glutamine-hydrolysing): WS08_1146; lipid II isoglutaminyl synthase (glutamine-hydrolysing): WS08_1147.
- Undecaprenyl-diphospho-N-acetylmuramoyl-(N-acetylglucosamine)-L-alanyl-gamma-D-glutamyl-L-lysyl-D-alanyl-D-alanine => Undecaprenyl-diphospho-N-acetylmuramoyl-(N-acetylglucosamine)-L-alanyl-gamma-D-glutamyl-L-lysyl-(L-alanyl)-D-alanyl-D-alanine. L-Alanyl-tRNA + Undecaprenyl-diphospho-N-acetylmuramoyl-(N-acetylglucosamine)-L-alanyl-gamma-D-glutamyl-L-lysyl-D-alanyl-D-alanine <=> tRNA(Ala) + Undecaprenyl-diphospho-N-acetylmuramoyl-(N-acetylglucosamine)-L-alanyl-gamma-D-glutamyl-L-lysyl-(L-alanyl)-D-alanyl-D-alanine (R08779, EC 2.3.2.10). Catalysed by serine/alanine adding enzyme: WS08_1006.
- Undecaprenyl-diphospho-N-acetylmuramoyl-(N-acetylglucosamine)-L-alanyl-gamma-D-glutamyl-L-lysyl-(L-alanyl)-D-alanyl-D-alanine => Undecaprenyl-diphospho-N-acetylmuramoyl-(N-acetylglucosamine)-L-alanyl-gamma-D-glutamyl-L-lysyl-(L-alanyl-L-alanyl)-D-alanyl-D-alanine. L-Alanyl-tRNA + Undecaprenyl-diphospho-N-acetylmuramoyl-(N-acetylglucosamine)-L-alanyl-gamma-D-glutamyl-L-lysyl-(L-alanyl)-D-alanyl-D-alanine <=> tRNA(Ala) + Undecaprenyl-diphospho-N-acetylmuramoyl-(N-acetylglucosamine)-L-alanyl-gamma-D-glutamyl-L-lysyl-(L-alanyl-L-alanyl)-D-alanyl-D-alanine (R08780, EC 2.3.2.-). Catalysed by alanine adding enzyme: WS08_0909.
- UDP-N-acetylmuramoyl-L-alanyl-D-glutamate => UDP-N-acetylmuramoyl-L-alanyl-gamma-D-glutamyl-meso-2,6-diaminopimelate. ATP + UDP-N-acetylmuramoyl-L-alanyl-D-glutamate + meso-2,6-Diaminoheptanedioate <=> ADP + Orthophosphate + UDP-N-acetylmuramoyl-L-alanyl-gamma-D-glutamyl-meso-2,6-diaminopimelate (R02788, EC 6.3.2.13). Catalysed by UDP-N-acetylmuramoyl-L-alanyl-D-glutamate--2,6-diaminopimelate ligase: WS08_0811.
- UDP-N-acetylmuramoyl-L-alanyl-gamma-D-glutamyl-meso-2,6-diaminopimelate + D-Alanyl-D-alanine => UDP-N-acetylmuramoyl-L-alanyl-D-glutamyl-6-carboxy-L-lysyl-D-alanyl-D-alanine. ATP + UDP-N-acetylmuramoyl-L-alanyl-gamma-D-glutamyl-meso-2,6-diaminopimelate + D-Alanyl-D-alanine <=> ADP + Orthophosphate + UDP-N-acetylmuramoyl-L-alanyl-D-glutamyl-6-carboxy-L-lysyl-D-alanyl-D-alanine (R04617, EC 6.3.2.10). Catalysed by UDP-N-acetylmuramoyl-tripeptide--D-alanyl-D-alanine ligase: WS08_0104.
- UDP-N-acetylmuramoyl-L-alanyl-D-glutamyl-6-carboxy-L-lysyl-D-alanyl-D-alanine + di-trans,poly-cis-Undecaprenyl phosphate => Undecaprenyl-diphospho-N-acetylmuramoyl-L-alanyl-D-glutamyl-meso-2,6-diaminopimeloyl-D-alanyl-D-alanine. UDP-N-acetylmuramoyl-L-alanyl-D-glutamyl-6-carboxy-L-lysyl-D-alanyl-D-alanine + di-trans,poly-cis-Undecaprenyl phosphate <=> UMP + Undecaprenyl-diphospho-N-acetylmuramoyl-L-alanyl-D-glutamyl-meso-2,6-diaminopimeloyl-D-alanyl-D-alanine (R05630, EC 2.7.8.13). Catalysed by phospho-N-acetylmuramoyl-pentapeptide-transferase: WS08_0299.
- Undecaprenyl-diphospho-N-acetylmuramoyl-L-alanyl-D-glutamyl-meso-2,6-diaminopimeloyl-D-alanyl-D-alanine => Undecaprenyl-diphospho-N-acetylmuramoyl-(N-acetylglucosamine)-L-alanyl-D-glutamyl-meso-2,6-diaminopimeloyl-D-alanyl-D-alanine. Undecaprenyl-diphospho-N-acetylmuramoyl-L-alanyl-D-glutamyl-meso-2,6-diaminopimeloyl-D-alanyl-D-alanine + UDP-N-acetyl-alpha-D-glucosamine <=> Undecaprenyl-diphospho-N-acetylmuramoyl-(N-acetylglucosamine)-L-alanyl-D-glutamyl-meso-2,6-diaminopimeloyl-D-alanyl-D-alanine + UDP (R05032, EC 2.4.1.227). Catalysed by UDP-N-acetylglucosamine--N-acetylmuramyl-(pentapeptide) pyrophosphoryl-undecaprenol N-acetylglucosamine transferase: WS08_0301.
- UDP-N-acetyl-3-(1-carboxyvinyl)-D-glucosamine => UDP-N-acetylmuramate. UDP-N-acetylmuramate + NADP+ <=> UDP-N-acetyl-3-(1-carboxyvinyl)-D-glucosamine + NADPH + H+ (R03192, EC 1.3.1.98). Catalysed by UDP-N-acetylmuramate dehydrogenase: WS08_0208.
- D-Alanine <=> D-Alanyl-D-alanine. ATP + 2 D-Alanine <=> ADP + Orthophosphate + D-Alanyl-D-alanine (R01150, EC 6.3.2.4). Catalysed by D-alanine-D-alanine ligase: WS08_0924.
- di-trans,poly-cis-Undecaprenol => di-trans,poly-cis-Undecaprenyl phosphate. ATP + di-trans,poly-cis-Undecaprenol <=> ADP + di-trans,poly-cis-Undecaprenyl phosphate (R05626, EC 2.7.1.66). Catalysed by undecaprenol kinase: WS08_0372.
- trans,trans-Farnesyl diphosphate => di-trans,poly-cis-Undecaprenyl diphosphate. trans,trans-Farnesyl diphosphate + 8 Isopentenyl diphosphate <=> di-trans,poly-cis-Undecaprenyl diphosphate + 8 Diphosphate (R06447, EC 2.5.1.31). Catalysed by undecaprenyl diphosphate synthase: WS08_0122.
- di-trans,poly-cis-Undecaprenyl diphosphate => di-trans,poly-cis-Undecaprenyl phosphate. di-trans,poly-cis-Undecaprenyl diphosphate + H2O <=> di-trans,poly-cis-Undecaprenyl phosphate + Orthophosphate (R05627, EC 3.6.1.27). Catalysed by undecaprenyl-diphosphatase: WS08_0234.

## Other genes on the map
- WS08_0483: peptidoglycan glycosyltransferase [K03588; EC 2.4.99.28]
- WS08_0609: Peptidoglycan glycosyltransferase [K05366; EC 2.4.99.28, 3.4.16.4]
- WS08_0107: peptidoglycan glycosyltransferase [K05837; EC 2.4.99.28]
- WS08_0514: Serine-type D-Ala-D-Ala carboxypeptidase [K07258; EC 3.4.16.4]
- WS08_0982: Serine-type D-Ala-D-Ala carboxypeptidase [K07258; EC 3.4.16.4]
- WS08_1129: Serine-type D-Ala-D-Ala carboxypeptidase [K07258; EC 3.4.16.4]
- WS08_1128: D-alanyl-D-alanine carboxypeptidase [K07260; EC 3.4.17.14]
- WS08_0298: penicillin-binding protein 2B [K08724]
- WS08_0807: PbpF protein [K12555; EC 2.4.99.28, 3.4.16.4]
- WS08_0999: penicillin-binding protein A [K21465]

Name of this pathway: Peptidoglycan biosynthesis - Weissella tructae WS08
KEGG pathway wce00550
Class: Metabolism > Glycan biosynthesis and metabolism

Peptidoglycan is a macromolecule made of long aminosugar strands cross-linked by short peptides. It forms the cell wall in bacteria surrounding the cytoplasmic membrane. The glycan strands are typically comprised of repeating N-acetylglucosamine (GlcNAc) and N-acetylmuramic acid (MurNAc) disaccharides. Each MurNAc is linked to a peptide of three to five amino acid residues. Disaccharide subunits are first assembled on the cytoplasmic side of the bacterial membrane on a polyisoprenoid anchor (lipid I and II). Polymerization of disaccharide subunits by transglycosylases and cross-linking of glycan strands by transpeptidases occur on the other side of the membrane. Bacterial cell wall biosynthesis inhibitors form a major class of antibiotics.
